Organism: Sequoiadendron giganteum
Source: MapMan bin assignment (PLAZA 5.0)

Genes assigned to this bin (3):
- SEGI_01906
- SEGI_19525
- SEGI_24630

MapMan bin: Lipid metabolism > lipid trafficking > endoplasmic reticulum-plastid lipid transfer > long-chain acyl-CoA synthetase (LACS9)
Identifier: 5.8.2.5
Parent bin: Lipid metabolism > lipid trafficking > endoplasmic reticulum-plastid lipid transfer
